Pathway: Virion - Ebolavirus, Lyssavirus and Morbillivirus - Aphis gossypii (cotton aphid)
KEGG pathway ags03265
Organism: Aphis gossypii (cotton aphid) (Eukaryotes > Animals > Insects > other Insecta)
Derived from the reference map by orthology, which does not show that the pathway is active here.
Class: Genetic Information Processing > Information processing in viruses

[Genes]
- 114121733: NPC intracellular cholesterol transporter 1-like [K12385]
- Fas2 (114120559): fasciclin-2 isoform X1 [K06491]
